Pathway: Glycosaminoglycan biosynthesis - heparan sulfate / heparin - Gorilla gorilla gorilla (western lowland gorilla)
KEGG pathway ggo00534
Organism: Gorilla gorilla gorilla (western lowland gorilla) (Eukaryotes > Animals > Mammals > Primates)
Genes are placed on KEGG's reference pathway by orthology. The organism may not use every step.
Class: Metabolism > Glycan biosynthesis and metabolism

Glycosaminoglycan biosynthesis, linkage tetrasaccharide (module M00057, complete in this genome)
1. [Protein]-L-serine => (Xyl)1 (Ser)1. UDP-D-xylose + [Protein]-L-serine <=> UDP + G00154 (R05925, EC 2.4.2.26). Catalysed by protein xylosyltransferase: XYLT1 (101134207), XYLT2 (101133399).
2. (Xyl)1 (Ser)1 => (Gal)1 (Xyl)1 (Ser)1. UDP-D-galactose + G00154 <=> UDP + G00155 (R05926, EC 2.4.1.133). Catalysed by xylosylprotein 4-beta-galactosyltransferase: B4GALT7 (109025277).
3. (Gal)1 (Xyl)1 (Ser)1 => (Gal)2 (Xyl)1 (Ser)1. UDP-D-galactose + G00155 <=> UDP + G00156 (R05927, EC 2.4.1.134). Catalysed by galactosylxylosylprotein 3-beta-galactosyltransferase: B3GALT6 (129532471).
4. (Gal)2 (Xyl)1 (Ser)1 => (Gal)2 (GlcA)1 (Xyl)1 (Ser)1. UDP-D-glucuronate + G00156 <=> UDP + G00157 (R05928, EC 2.4.1.135). Catalysed by galactosylgalactosylxylosylprotein 3-beta-glucuronosyltransferase 3: B3GAT3 (109028750).

Glycosaminoglycan biosynthesis, heparan sulfate backbone (module M00059, complete in this genome)
1. (Gal)2 (GlcA)1 (Xyl)1 (Ser)1 => (Gal)2 (GlcA)1 (GlcNAc)1 (Xyl)1 (Ser)1. UDP-N-acetyl-D-glucosamine + G00157 <=> UDP + G00162 (R05930, EC 2.4.1.223). Catalysed by alpha-1,4-N-acetylglucosaminyltransferase EXTL2: EXTL2 (101153043); alpha-1,4-N-acetylglucosaminyltransferase EXTL3: EXTL3 (101144361).
2. (Gal)2 (GlcA)1 (GlcNAc)1 (Xyl)1 (Ser)1 => (Gal)2 (GlcA)2 (GlcNAc)1 (Xyl)1 (Ser)1. UDP-D-glucuronate + G00162 <=> UDP + G00163 (R05935, EC 2.4.1.225). Catalysed by glucuronyl/N-acetylglucosaminyl transferase EXT1: EXT1 (109025298); glucuronyl/N-acetylglucosaminyl transferase EXT2: EXT2 (101130563).
3. (Gal)2 (GlcA)2 (GlcNAc)1 (Xyl)1 (Ser)1 => (Gal)2 (GlcA)2 (GlcNAc)2 (Xyl)1 (Ser)1. UDP-N-acetyl-D-glucosamine + G00163 <=> UDP + G00164 (R05936, EC 2.4.1.224). Catalysed by alpha-1,4-N-acetylglucosaminyltransferase EXTL1: EXTL1 (101149310); alpha-1,4-N-acetylglucosaminyltransferase EXTL3: EXTL3.

Further reactions
  G00164 + UDP-D-glucuronate <=> G00165 + UDP (R10138, EC 2.4.1.225). Catalysed by glucuronyl/N-acetylglucosaminyl transferase EXT1: EXT1; glucuronyl/N-acetylglucosaminyl transferase EXT2: EXT2.
  G00165 + UDP-N-acetyl-D-glucosamine <=> G13062 + UDP (R10139, EC 2.4.1.224). Catalysed by glucuronyl/N-acetylglucosaminyl transferase EXT1: EXT1; glucuronyl/N-acetylglucosaminyl transferase EXT2: EXT2.

Other genes on the map
  NDST1 (101127245): bifunctional heparan sulfate N-deacetylase/N-sulfotransferase 1 [K02576; EC 3.5.1.-, 2.8.2.8]
  NDST2 (101136173): bifunctional heparan sulfate N-deacetylase/N-sulfotransferase 2 [K02577; EC 3.5.1.-, 2.8.2.8]
  NDST3 (101143819): bifunctional heparan sulfate N-deacetylase/N-sulfotransferase 3 [K02578; EC 3.5.1.-, 2.8.2.8]
  101137932: bifunctional heparan sulfate N-deacetylase/N-sulfotransferase 4 [K02579; EC 3.5.1.-, 2.8.2.8]
  GLCE (101148037): D-glucuronyl C5-epimerase isoform X1 [K01793; EC 5.1.3.17]
  HS2ST1 (101126570): heparan sulfate 2-O-sulfotransferase 1 isoform X2 [K02513; EC 2.8.2.-]
  HS6ST1 (101126711): heparan-sulfate 6-O-sulfotransferase 1 [K02514; EC 2.8.2.-]
  HS6ST2 (101135929): heparan-sulfate 6-O-sulfotransferase 2 isoform X2 [K08102; EC 2.8.2.-]
  HS6ST3 (101143317): heparan-sulfate 6-O-sulfotransferase 3 [K08103; EC 2.8.2.-]
  HS3ST1 (101134668): heparan sulfate glucosamine 3-O-sulfotransferase 1 [K01024; EC 2.8.2.23]
  HS3ST2 (101138321): heparan sulfate glucosamine 3-O-sulfotransferase 2 [K07808; EC 2.8.2.29]
  HS3ST3A1 (101145926): heparan sulfate glucosamine 3-O-sulfotransferase 3A1 [K07809; EC 2.8.2.30]
  101151182: heparan sulfate glucosamine 3-O-sulfotransferase 3B1 [K07809; EC 2.8.2.30]
  HS3ST5 (101154208): heparan sulfate glucosamine 3-O-sulfotransferase 5 [K08104; EC 2.8.2.23]

Modules complete in this genome
  Glycosaminoglycan biosynthesis, linkage tetrasaccharide (M00057)
  Glycosaminoglycan biosynthesis, heparan sulfate backbone (M00059)
